Phenylalanine, tyrosine and tryptophan biosynthesis - Thauera chlorobenzoica
KEGG pathway tcl00400
Organism: Thauera chlorobenzoica (Prokaryotes > Bacteria > Betaproteobacteria > Thauera)
Genes are placed on KEGG's reference pathway by orthology. The organism may not use every step.
Class: Metabolism > Amino acid metabolism

## Shikimate pathway, phosphoenolpyruvate + erythrose-4P => chorismate (module M00022, complete in this genome)
Step 1: Phosphoenolpyruvate + D-Erythrose 4-phosphate => 2-Dehydro-3-deoxy-D-arabino-heptonate 7-phosphate. Phosphoenolpyruvate + D-Erythrose 4-phosphate + H2O <=> 2-Dehydro-3-deoxy-D-arabino-heptonate 7-phosphate + Orthophosphate (R01826, EC 2.5.1.54). Catalysed by 3-deoxy-7-phosphoheptulonate synthase: Tchl_3297, Tchl_2647.
Step 2: 2-Dehydro-3-deoxy-D-arabino-heptonate 7-phosphate => 3-Dehydroquinate. 2-Dehydro-3-deoxy-D-arabino-heptonate 7-phosphate <=> 3-Dehydroquinate + Orthophosphate (R03083, EC 4.2.3.4). Catalysed by 3-dehydroquinate synthase: Tchl_0757.
Step 3: 3-Dehydroquinate <=> 3-Dehydroshikimate. 3-Dehydroquinate <=> 3-Dehydroshikimate + H2O (R03084, EC 4.2.1.10). Catalysed by 3-dehydroquinate dehydratase II: Tchl_0762.
Step 4: 3-Dehydroshikimate <=> Shikimate. Shikimate + NADP+ <=> 3-Dehydroshikimate + NADPH + H+ (R02413, EC 1.1.1.25). Catalysed by shikimate dehydrogenase: Tchl_0511.
Step 5: Shikimate => Shikimate 3-phosphate. ATP + Shikimate <=> ADP + Shikimate 3-phosphate (R02412, EC 2.7.1.71). Catalysed by shikimate kinase: Tchl_0756.
Step 6: Shikimate 3-phosphate <=> 5-O-(1-Carboxyvinyl)-3-phosphoshikimate. Phosphoenolpyruvate + Shikimate 3-phosphate <=> Orthophosphate + 5-O-(1-Carboxyvinyl)-3-phosphoshikimate (R03460, EC 2.5.1.19). Catalysed by 3-phosphoshikimate 1-carboxyvinyltransferase: Tchl_2052.
Step 7: 5-O-(1-Carboxyvinyl)-3-phosphoshikimate => Chorismate. 5-O-(1-Carboxyvinyl)-3-phosphoshikimate <=> Chorismate + Orthophosphate (R01714, EC 4.2.3.5). Catalysed by chorismate synthase: Tchl_3085, Tchl_3368.

## Tryptophan biosynthesis, chorismate => tryptophan (module M00023, complete in this genome)
Step 1: Chorismate => Anthranilate. Chorismate + Ammonia <=> Anthranilate + Pyruvate + H2O (R00985, EC 4.1.3.27). Catalysed by anthranilate synthase component I: Tchl_0655; anthranilate synthase component II: Tchl_0656. Alternatively: Chorismate + L-Glutamine <=> Anthranilate + Pyruvate + L-Glutamate (R00986, EC 4.1.3.27). Catalysed by anthranilate synthase component I: Tchl_0655; anthranilate synthase component II: Tchl_0656.
Step 2: Anthranilate <=> N-(5-Phospho-D-ribosyl)anthranilate. N-(5-Phospho-D-ribosyl)anthranilate + Diphosphate <=> Anthranilate + 5-Phospho-alpha-D-ribose 1-diphosphate (R01073, EC 2.4.2.18). Catalysed by anthranilate phosphoribosyltransferase: Tchl_0657.
Step 3: N-(5-Phospho-D-ribosyl)anthranilate <=> 1-(2-Carboxyphenylamino)-1-deoxy-D-ribulose 5-phosphate (R03509, EC 5.3.1.24). Catalysed by phosphoribosylanthranilate isomerase: Tchl_3357.
Step 4: 1-(2-Carboxyphenylamino)-1-deoxy-D-ribulose 5-phosphate <=> Indoleglycerol phosphate. 1-(2-Carboxyphenylamino)-1-deoxy-D-ribulose 5-phosphate <=> Indoleglycerol phosphate + CO2 + H2O (R03508, EC 4.1.1.48). Catalysed by indole-3-glycerol phosphate synthase: Tchl_0658.
Step 5: Indoleglycerol phosphate <=> L-Tryptophan. L-Serine + Indoleglycerol phosphate <=> L-Tryptophan + D-Glyceraldehyde 3-phosphate + H2O (R02722, EC 4.2.1.20). Catalysed by tryptophan synthase alpha chain: Tchl_3355; tryptophan synthase beta chain: Tchl_3356; tryptophan synthase beta chain: Tchl_0541.

## Phenylalanine biosynthesis, chorismate => phenylpyruvate => phenylalanine (module M00024, complete in this genome)
Step 1: Chorismate <=> Prephenate (R01715, EC 5.4.99.5). Catalysed by chorismate mutase / prephenate dehydratase: Tchl_2049.
Step 2: Prephenate => Phenylpyruvate. Prephenate <=> Phenylpyruvate + H2O + CO2 (R01373, EC 4.2.1.51). Catalysed by chorismate mutase / prephenate dehydratase: Tchl_2049.
Step 3: Phenylpyruvate <=> L-Phenylalanine. L-Phenylalanine + 2-Oxoglutarate <=> Phenylpyruvate + L-Glutamate (R00694, EC 2.6.1.57, 2.6.1.9). Catalysed by histidinol-phosphate aminotransferase: Tchl_2050, Tchl_0633; aromatic-amino-acid transaminase: Tchl_2377.

## Tyrosine biosynthesis, chorismate => HPP => tyrosine (module M00025, complete in this genome)
Step 1: Chorismate <=> Prephenate. Reaction R01715 (Tchl_2049), as in step 1 of module M00024.
Step 2: Prephenate <=> 3-(4-Hydroxyphenyl)pyruvate. Prephenate + NAD+ <=> 3-(4-Hydroxyphenyl)pyruvate + CO2 + NADH + H+ (R01728, EC 1.3.1.12). Catalysed by prephenate dehydrogenase: Tchl_2051.
Step 3: 3-(4-Hydroxyphenyl)pyruvate <=> L-Tyrosine. L-Tyrosine + 2-Oxoglutarate <=> 3-(4-Hydroxyphenyl)pyruvate + L-Glutamate (R00734, EC 2.6.1.57, 2.6.1.9). Catalysed by histidinol-phosphate aminotransferase: Tchl_2050, Tchl_0633; aromatic-amino-acid transaminase: Tchl_2377.

## Further reactions
* Prephenate => L-Arogenate. Oxaloacetate + L-Arogenate <=> L-Aspartate + Prephenate (R01731, EC 2.6.1.57). Catalysed by aromatic-amino-acid transaminase: Tchl_2377.
* L-Arogenate => L-Phenylalanine. L-Arogenate <=> L-Phenylalanine + H2O + CO2 (R00691, EC 4.2.1.51). Catalysed by chorismate mutase / prephenate dehydratase: Tchl_2049.
* Indoleglycerol phosphate <=> Indole. Indoleglycerol phosphate <=> Indole + D-Glyceraldehyde 3-phosphate (R02340, EC 4.2.1.20). Catalysed by tryptophan synthase alpha chain: Tchl_3355; tryptophan synthase beta chain: Tchl_3356; tryptophan synthase beta chain: Tchl_0541.
* Indole => L-Tryptophan. L-Serine + Indole <=> L-Tryptophan + H2O (R00674, EC 4.2.1.20). Catalysed by tryptophan synthase alpha chain: Tchl_3355; tryptophan synthase beta chain: Tchl_3356; tryptophan synthase beta chain: Tchl_0541.

## Modules complete in this genome
* Shikimate pathway, phosphoenolpyruvate + erythrose-4P => chorismate (M00022)
* Tryptophan biosynthesis, chorismate => tryptophan (M00023)
* Phenylalanine biosynthesis, chorismate => phenylpyruvate => phenylalanine (M00024)
* Tyrosine biosynthesis, chorismate => HPP => tyrosine (M00025)
